Organism: Hyphomicrobium denitrificans ATCC 51888. Proteins placed by automatic annotation (unreviewed entries).

Sub-pathway: CDP-diacylglycerol from sn-glycerol 3-phosphate
Step 3 of 3: phosphatidate cytidylyltransferase (EC 2.7.7.41). Genes: Hden_1913 (D8JZB2)
  a 1,2-diacyl-sn-glycero-3-phosphate + CTP + H(+) = a CDP-1,2-diacyl-sn-glycerol + diphosphate [RHEA:16229]

Pathway: CDP-diacylglycerol biosynthesis (phospholipid metabolism) in Hyphomicrobium denitrificans ATCC 51888.
